Degradation of flavonoids - Marinitoga piezophila
KEGG pathway mpz00946
Organism: Marinitoga piezophila (Prokaryotes > Bacteria > Thermotogota > Marinitoga)
Derived from the reference map by orthology, which does not show that the pathway is active here.
Class: Metabolism > Biosynthesis of other secondary metabolites

Flavonoids are polyphenolic compounds with the C6-C3-C6 skeleton structure. Natural flavonoids, including their O-glycoside and C-glycoside forms, are synthesized as plant secondary metabolites and thus ubiquitously found in foods of plant origin. Because of the potential health benefits of dietary flavonoids, there has been much interest in characterizing the involvement of gut microbiome and identifying key metabolites and their interactions. For example, equol metabolized from soy products is known to have estrogenic activity.

## Reactions
- Daidzin => Daidzein. Daidzin + H2O <=> Daidzein + beta-D-Glucose (R13051, EC 3.2.1.21). Catalysed by beta-glucosidase: Marpi_0450.
- Genistin => Genistein. Genistin + H2O <=> Genistein + beta-D-Glucose (R13052, EC 3.2.1.21). Catalysed by beta-glucosidase: Marpi_0450.
- Isoquercitrin => Quercetin. Isoquercitrin + H2O <=> Quercetin + beta-D-Glucose (R13065, EC 3.2.1.21). Catalysed by beta-glucosidase: Marpi_0450.
- Naringenin 7-O-beta-D-glucoside => Naringenin. Naringenin 7-O-beta-D-glucoside + H2O <=> Naringenin + beta-D-Glucose (R13081, EC 3.2.1.21). Catalysed by beta-glucosidase: Marpi_0450.
